A KEGG organism pathway
Organism: Bacillus toyonensis (Prokaryotes > Bacteria > Bacilli > Bacillus)
The steps and any description are KEGG's general ones. This genome's genes are matched to them by orthology.

[Reactions]
L-4-Hydroxyphenylglycine + L-Arginine + L-Serine => Nocardicin G. 5 ATP + 3 L-4-Hydroxyphenylglycine + L-Arginine + L-Serine + H2O <=> 5 AMP + 5 Diphosphate + Nocardicin G + L-4-Hydroxyphenylglycyl-L-arginine (R10880). Catalysed by MbtH protein: Btoyo_4935.
L-Aspartate => 4-Phospho-L-aspartate. ATP + L-Aspartate <=> ADP + 4-Phospho-L-aspartate (R00480, EC 2.7.2.4). Catalysed by aspartate kinase: Btoyo_1035, Btoyo_4380.
Sulfate => Adenylyl sulfate. ATP + Sulfate <=> Diphosphate + Adenylyl sulfate (R00529, EC 2.7.7.4). Catalysed by sulfate adenylyltransferase: Btoyo_4063.
Pyruvate + L-Aspartate 4-semialdehyde => (2S,4S)-4-Hydroxy-2,3,4,5-tetrahydrodipicolinate. L-Aspartate 4-semialdehyde + Pyruvate <=> (2S,4S)-4-Hydroxy-2,3,4,5-tetrahydrodipicolinate + H2O (R10147, EC 4.3.3.7). Catalysed by 4-hydroxy-tetrahydrodipicolinate synthase: Btoyo_0117, Btoyo_1034.
(2S,4S)-4-Hydroxy-2,3,4,5-tetrahydrodipicolinate => 2,3,4,5-Tetrahydrodipicolinate. 2,3,4,5-Tetrahydrodipicolinate + NAD+ + H2O <=> (2S,4S)-4-Hydroxy-2,3,4,5-tetrahydrodipicolinate + NADH + H+ (R04198, EC 1.17.1.8). Catalysed by 4-hydroxy-tetrahydrodipicolinate reductase: Btoyo_4170.
(2S,4S)-4-Hydroxy-2,3,4,5-tetrahydrodipicolinate => 2,3,4,5-Tetrahydrodipicolinate. 2,3,4,5-Tetrahydrodipicolinate + NADP+ + H2O <=> (2S,4S)-4-Hydroxy-2,3,4,5-tetrahydrodipicolinate + NADPH + H+ (R04199, EC 1.17.1.8). Catalysed by 4-hydroxy-tetrahydrodipicolinate reductase: Btoyo_4170.

[Other genes on the map]
Btoyo_1036: Aspartate-semialdehyde dehydrogenase [K00133; EC 1.2.1.11]

This pathway is Monobactam biosynthesis - Bacillus toyonensis.
KEGG pathway bty00261
Class: Metabolism > Biosynthesis of other secondary metabolites
